1-deoxy-D-xylulose 5-phosphate biosynthesis in Zunongwangia profunda SM-A87

Class: Metabolic intermediate biosynthesis. Proteins placed by automatic annotation (unreviewed entries).

Sub-pathway: 1-deoxy-D-xylulose 5-phosphate from D-glyceraldehyde 3-phosphate and pyruvate
Step 1 of 1: 1-deoxy-D-xylulose-5-phosphate synthase (EC 2.2.1.7). Genes: dxs (ZPR_0412, D5BEP2)
  D-glyceraldehyde 3-phosphate + pyruvate + H(+) = 1-deoxy-D-xylulose 5-phosphate + CO2 [RHEA:12605]
